L-homocysteine biosynthesis in Aeromicrobium erythreum

Class: Amino-acid biosynthesis. Proteins placed by automatic annotation (unreviewed entries).

Sub-pathway: L-homocysteine from S-adenosyl-L-homocysteine
Step 1 of 1: adenosylhomocysteinase (EC 3.13.2.1). Genes: ahcY (AERYTH_05040, A0A0U4CN31)
  S-adenosyl-L-homocysteine + H2O = L-homocysteine + adenosine [RHEA:21708]
